Glycogen biosynthesis in Shewanella aestuarii

Class: Glycan biosynthesis. Proteins placed by automatic annotation (unreviewed entries).

Member: glucose-1-phosphate adenylyltransferase (EC 2.7.7.27). Genes: glgC (HBH39_09205, A0A6G9QJF8), glgC (HBH39_11580, A0A6G9QKJ0)
  alpha-D-glucose 1-phosphate + ATP + H(+) = ADP-alpha-D-glucose + diphosphate [RHEA:12120]
Other members. Genes: glgB (HBH39_09220, A0A6G9QJT9), glgB (HBH39_11595, A0A6G9QLX6)
